Gibberellin biosynthesis II (early C-3 hydroxylation)

Organism: Coffea canephora
Source: Plant Reactome R-CCN-1119377; GO: gibberellin biosynthetic process (GO:0009686)

Inferred computationally, by protein orthology, from the curated rice pathway; names of forms and residue numbers follow that pathway's proteins.

Part of: Hormone signaling, transport, and metabolism

Steps in order:

1. GA14+O2+alpha-ketoglutarate->GA37+CO2+succinate
Equation: GA14 + O2 + 2OG → GA37 + CO2 + SUCCA
Compartment: cytosol
Where:
  GA14 = gibberellin A14
  2OG = 2-oxoglutarate(2-)
  GA37 = gibberellin A37
  SUCCA = succinate(2-)
Leads to: step 2

2. GA37+alpha-ketoglutarate+O2->GA36+succinate+CO2+H2O
Equation: GA37 + 2OG + O2 → GA36 + SUCCA + CO2 + H2O
Compartment: cytosol
Where:
  GA36 = gibberellin A36
Leads to: step 3

3. GA36+O2+alpha-ketoglutarate->GA4+succinate+CO2
Equation: GA36 + O2 + 2OG → GA4 + SUCCA + CO2
Compartment: cytosol
Where:
  GA4 = gibberellin A4